Organism: Archaeoglobus veneficus SNP6. Proteins placed by automatic annotation (unreviewed entries).

Sub-pathway: (S)-tetrahydrodipicolinate from L-aspartate
Step 1 of 4: aspartate kinase (EC 2.7.2.4). Genes: Arcve_1361 (F2KNG3)
  L-aspartate + ATP = 4-phospho-L-aspartate + ADP [RHEA:23776]
Step 2 of 4: aspartate-semialdehyde dehydrogenase (EC 1.2.1.11). Genes: asd (Arcve_2134, F2KSX9)
  L-aspartate 4-semialdehyde + phosphate + NADP(+) = 4-phospho-L-aspartate + NADPH + H(+) [RHEA:24284]
Step 3 of 4: 4-hydroxy-tetrahydrodipicolinate synthase (EC 4.3.3.7). Genes: dapA (Arcve_1937, F2KRR6)
  L-aspartate 4-semialdehyde + pyruvate = (2S,4S)-4-hydroxy-2,3,4,5-tetrahydrodipicolinate + H2O + H(+) [RHEA:34171]
Step 4 of 4: 4-hydroxy-tetrahydrodipicolinate reductase (EC 1.17.1.8). Genes: dapB (Arcve_1936, F2KRR5)
  (S)-2,3,4,5-tetrahydrodipicolinate + NAD(+) + H2O = (2S,4S)-4-hydroxy-2,3,4,5-tetrahydrodipicolinate + NADH + H(+) [RHEA:35323]
  (S)-2,3,4,5-tetrahydrodipicolinate + NADP(+) + H2O = (2S,4S)-4-hydroxy-2,3,4,5-tetrahydrodipicolinate + NADPH + H(+) [RHEA:35331]

Sub-pathway: DL-2,6-diaminopimelate from LL-2,6-diaminopimelate
Step 1 of 1: diaminopimelate epimerase (EC 5.1.1.7). Genes: dapF (Arcve_0919, F2KSG1)
  (2S,6S)-2,6-diaminopimelate = meso-2,6-diaminopimelate [RHEA:15393]

Sub-pathway: L-lysine from DL-2,6-diaminopimelate
Step 1 of 1: diaminopimelate decarboxylase (EC 4.1.1.20). Genes: lysA (Arcve_2098, F2KSL7)
  meso-2,6-diaminopimelate + H(+) = L-lysine + CO2 [RHEA:15101]

Pathway: L-lysine biosynthesis via DAP pathway (amino-acid biosynthesis) in Archaeoglobus veneficus SNP6.
